Organism: Pseudonocardia sulfidoxydans NBRC 16205. Proteins placed by automatic annotation (unreviewed entries).

Member: 6-carboxytetrahydropterin synthase (EC 4.1.2.50). Genes: PSU4_07670 (A0A511DBP1)
  7,8-dihydroneopterin 3'-triphosphate + H2O = 6-carboxy-5,6,7,8-tetrahydropterin + triphosphate + acetaldehyde + 2 H(+) [RHEA:27966]

Pathway: 7-cyano-7-deazaguanine biosynthesis (purine metabolism) in Pseudonocardia sulfidoxydans NBRC 16205.
